Pentose phosphate pathway in Cryptosporidium hominis TU502
Subsystem of Path2Models BMID000000141970, a genome-scale metabolic model of Cryptosporidium hominis TU502. It holds 14 reactions and 7 genes.
The model assigns no subsystems; reactions are grouped by the KEGG pathway of their KEGG reaction, so a group may be only a fragment of its pathway. Arrows are two-way because the pipeline did not curate directions.

1. D-fructose-1,6-bisphosphate D-glyceraldehyde-3-phosphate-lyase (glycerone-phosphate-forming) (MNXR2184_i), EC 4.1.2.13
   D-fructofuranose 1,6-bisphosphate(4-) ⇌ D-glyceraldehyde 3-phosphate + glycerone phosphate  (intracellular)
   Genes: Chro.10335 [Chro_10335] or MetaCyc_CHRO_10335_MONOMER
   KEGG R01068, R01070

2. D-glyceraldehyde 3-phosphate:NADP+ oxidoreductase (MNXR6972_i), EC 1.2.1.9
   H2O + NADP(+) + D-glyceraldehyde 3-phosphate ⇌ 2 H(+) + 3-phospho-D-glycerate + NADPH  (intracellular)
   KEGG R01058

3. ATP:D-fructose-6-phosphate 1-phosphotransferase (MNXR39694_i), EC 2.7.1.11
   H(+) + D-fructofuranose 1,6-bisphosphate(4-) + ADP ⇌ ATP + beta-D-fructofuranose 6-phosphate(2-)  (intracellular)
   Genes: Chro.20231 [Chro_20231] or MetaCyc_CHRO_30172_MONOMER
   KEGG R00756, R04779

4. alpha-D-Glucose 6-phosphate ketol-isomerase (MNXR35757_i), EC 5.3.1.9
   beta-D-fructofuranose 6-phosphate(2-) ⇌ alpha-D-glucose 6-phosphate(2-)  (intracellular)
   Genes: Chro.20336 [Chro_20336] or MetaCyc_CHRO_20336_MONOMER
   KEGG R02740

5. alpha-D-Glucose 6-phosphate ketol-isomerase (MNXR6501_i), EC 5.1.3.15, 5.3.1.9
   alpha-D-glucose 6-phosphate(2-) ⇌ beta-D-glucose 6-phosphate(2-)  (intracellular)
   Genes: Chro.20336 [Chro_20336]
   KEGG R02739

6. D-Fructose-1,6-bisphosphate 1-phosphohydrolase (MNXR39683_i), EC 3.1.3.11
   H2O + D-fructofuranose 1,6-bisphosphate(4-) ⇌ beta-D-fructofuranose 6-phosphate(2-) + phosphate  (intracellular)
   Genes: Chro.20231 [Chro_20231]
   KEGG R00762, R04780

7. ADP:D-fructose-6-phosphate 1-phosphotransferase (MNXR39702_i), EC 2.7.1.146
   H(+) + AMP + D-fructofuranose 1,6-bisphosphate(4-) ⇌ ADP + beta-D-fructofuranose 6-phosphate(2-)  (intracellular)
   Genes: Chro.20231 [Chro_20231]
   KEGG R05805, R09084

8. D-Ribose 1,5-phosphomutase (MNXR55844_i), EC 5.4.2.2, 5.4.2.7
   alpha-D-ribose 1-phosphate(2-) ⇌ D-ribose 5-phosphate  (intracellular)
   Genes: Chro.20343 [Chro_20343]
   KEGG R01057

9. D-ribose-5-phosphate aldose-ketose-isomerase (MNXR55894_i), EC 5.3.1.20, 5.3.1.6
   D-ribulose 5-phosphate(2-) ⇌ D-ribose 5-phosphate  (intracellular)
   KEGG R01056

10. ATP:D-ribose-5-phosphate diphosphotransferase (MNXR55861_i), EC 2.7.6.1
   H(+) + AMP + 5-phosphoribosyl diphosphate ⇌ ATP + D-ribose 5-phosphate  (intracellular)
   KEGG R01049

11. ATP:(R)-glycerate 2-phosphotransferase (MNXR2757_i), EC 2.7.1.165, 2.7.1.31
   H(+) + 2-phospho-D-glycerate + ADP ⇌ D-glycerate + ATP  (intracellular)
   KEGG R08572

12. 6-phospho-D-gluconate:NADP+ 2-oxidoreductase (decarboxylating) (MNXR2793_i), EC 1.1.1.-, 1.1.1.44
   CO(2) + D-ribulose 5-phosphate(2-) + NADPH ⇌ 6-phosphonatooxy-D-gluconate + NADP(+)  (intracellular)
   KEGG R01528

13. ATP:D-Gluconate 6-phosphotransferase (MNXR2794_i), EC 2.7.1.12
   H(+) + 6-phosphonatooxy-D-gluconate + ADP ⇌ ATP + D-gluconate  (intracellular)
   KEGG R01737

14. D-gluconate:NADP+ 2-oxidoreductase (MNXR6884_i), EC 1.1.1.215
   H(+) + 2-dehydro-D-gluconate + NADPH ⇌ D-gluconate + NADP(+)  (intracellular)
   KEGG R01739

Genes: Chro.10335, MetaCyc_CHRO_10335_MONOMER, Chro.20231, MetaCyc_CHRO_30172_MONOMER, Chro.20336, MetaCyc_CHRO_20336_MONOMER, Chro.20343